Organism: Phaetusa simplex. Proteins placed by automatic annotation (unreviewed entries).

Sub-pathway: L-arginine from L-ornithine and carbamoyl phosphate
Step 2 of 3: argininosuccinate synthase (EC 6.3.4.5). Genes: Ass1 (PHASIM_R02892, A0A7L4ARF2)
  L-citrulline + L-aspartate + ATP = 2-(N(omega)-L-arginino)succinate + AMP + diphosphate + H(+) [RHEA:10932]

Pathway: L-arginine biosynthesis (amino-acid biosynthesis) in Phaetusa simplex.
